Exchange and demand reactions in Desulfovibrio mexicanus DSM 13116
Subsystem of EMBL GEMs Desulfovibrio mexicanus DSM 13116, a genome-scale metabolic model of Desulfovibrio mexicanus DSM 13116. It holds 124 reactions.

Boundary reactions, extracellular space, both ways: H2O; H+; 2-Phosphoglycolate; L-Leucine; 3'-AMP; 3'-cmp; 3'-GMP; 3-Methylbutanoic acid; 3'-UMP; 4-Aminobenzoate; 4-Hydroxy-benzyl alcohol; L-Alanine; Chloride; L-Arabinose; Acetaldehyde; Acetate; Choline; Phosphate; Adenosine; Ammonium; Adenine; L-Malate; D-Alanyl-D-alanine; L-Threonine; D Arabinose; Fe3+; L-Lysine; Ornithine; L-Aspartate; Arsenite; Arsenate; Potassium; Methanol; Butanol; Butyrate (n-C4:0); Benzoate; Calcium; Choline sulfate; Chorismate; Citrate; Magnesium; Mn2+; Co2+; Zinc; Succinate; Formate; Oxalate; CO2; P-Cresol; Cu2+; O2; L-Glutamate; Cytidine; Deoxyadenosine; Decanoate (n-C10:0); Deoxycytidine; D-Lactate; Deoxyuridine; Ethanol; H2; Formaldehyde; Fe2+; Enterochelin; Fe-enterobactin; D-Fructose; Fumarate; Sn-Glycero-3-phosphoethanolamine; D-Gluconate; D-Glucuronate; D-Glutamate; Glycolate; Glycerol; 4-Amino-4-deoxy-L-arabinose modified core oligosaccharide lipid A (G. metallireducens, variant 1); 4-Amino-4-deoxy-L-arabinose modified core oligosaccharide lipid A (G. metallireducens, variant 2); Guanine; Carbonic acid; Hydrogen sulfide; Protoheme; L-Histidine; 4-Hydroxyphenylacetate; Hypoxanthine; Indole 3 acetaldehyde; L-Idonate; L-Isoleucine; Indole; KDO(2)-lipid IV(A); KDO(2)-lipid (A); L-Lactate; D-Malate; D-Mannose 1-phosphate; Molybdate; Undecaprenyl-diphospho-N-acetylmuramoyl-(N-acetylglucosamine)-L-ala-D-glu-meso-2,6-diaminopimeloyl-D-ala-D-ala; Nitrite; Nitrate; Nitric oxide; Uridine; Oxaloacetate; Undecaprenyl diphosphate galactose-rhamnose-mannose-abequose-acetyl; Octanoate (n-C8:0); Orotate; Phenylacetic acid; Propionate (n-C3:0); 1-Propanol; Putrescine; Pyruvate; Sulfate; Urate; L-Valine; Ribitol; Spermidine; Salmochelin-S4-Fe-III; Salmochelin-S4; Sulfite; Sulfur; Thymidine; Toluene; Thiosulfate; Uracil; Xanthine.

Boundary reactions, cytosol, leaves the system: 4-Hydroxy-benzyl alcohol; 5'-deoxyribose; Bis-molybdopterin guanine dinucleotide; Lipoate (protein bound); Siroheme.